A KEGG organism pathway
Organism: Peterkaempfera bronchialis (Prokaryotes > Bacteria > Actinomycetota > Peterkaempfera)
The steps and any description are KEGG's general ones. This genome's genes are matched to them by orthology.

Genes
C7M71_005720: 30S ribosomal protein S1 [K02945]
rpsB (C7M71_021695): 30S ribosomal protein S2 [K02967]
C7M71_011865: 30S ribosomal protein S3 [K02982]
C7M71_028370: 30S ribosomal protein S4 [K02986]
C7M71_011810: 30S ribosomal protein S5 [K02988]
C7M71_015370: 30S ribosomal protein S6 [K02990]
C7M71_011925: 30S ribosomal protein S7 [K02992]
C7M71_011825: 30S ribosomal protein S8 [K02994]
C7M71_011730: 30S ribosomal protein S9 [K02996]
C7M71_011900: 30S ribosomal protein S10 [K02946]
C7M71_011765: 30S ribosomal protein S11 [K02948]
C7M71_011930: 30S ribosomal protein S12 [K02950]
C7M71_011770: 30S ribosomal protein S13 [K02952]
C7M71_011830: type Z 30S ribosomal protein S14 [K02954]
C7M71_004785: 30S ribosomal protein S14 [K02954]
C7M71_022020: 30S ribosomal protein S15 [K02956]
C7M71_021615: 30S ribosomal protein S16 [K02959]
C7M71_011850: 30S ribosomal protein S17 [K02961]
rpsR (C7M71_004775): 30S ribosomal protein S18 [K02963]
rpsR (C7M71_015360): 30S ribosomal protein S18 [K02963]
C7M71_011875: 30S ribosomal protein S19 [K02965]
C7M71_008725: 30S ribosomal protein S20 [K02968]
C7M71_012100: 50S ribosomal protein L1 [K02863]
C7M71_011880: 50S ribosomal protein L2 [K02886]
C7M71_011895: 50S ribosomal protein L3 [K02906]
C7M71_011890: 50S ribosomal protein L4 [K02926]
C7M71_011835: 50S ribosomal protein L5 [K02931]
C7M71_011820: 50S ribosomal protein L6 [K02933]
C7M71_012080: 50S ribosomal protein L7/L12 [K02935]
C7M71_015355: 50S ribosomal protein L9 [K02939]
C7M71_012085: 50S ribosomal protein L10 [K02864]
rplK (C7M71_012105): 50S ribosomal protein L11 [K02867]
C7M71_011735: 50S ribosomal protein L13 [K02871]
C7M71_011845: 50S ribosomal protein L14 [K02874]
C7M71_011800: 50S ribosomal protein L15 [K02876]
C7M71_011860: 50S ribosomal protein L16 [K02878]
C7M71_011755: 50S ribosomal protein L17 [K02879]
C7M71_011815: 50S ribosomal protein L18 [K02881]
C7M71_021635: 50S ribosomal protein L19 [K02884]
C7M71_027920: 50S ribosomal protein L20 [K02887]
rplU (C7M71_008905): 50S ribosomal protein L21 [K02888]
C7M71_011870: 50S ribosomal protein L22 [K02890]
C7M71_011885: 50S ribosomal protein L23 [K02892]
C7M71_011840: 50S ribosomal protein L24 [K02895]
C7M71_018790: 50S ribosomal protein L25/general stress protein Ctc [K02897]
C7M71_008900: 50S ribosomal protein L27 [K02899]
rpmB (C7M71_021460): 50S ribosomal protein L28 [K02902]
rpmB (C7M71_004790): 50S ribosomal protein L28 [K02902]
C7M71_011855: 50S ribosomal protein L29 [K02904]
C7M71_011805: 50S ribosomal protein L30 [K02907]
rpmE (C7M71_020695): 50S ribosomal protein L31 [K02909]
C7M71_003535: type B 50S ribosomal protein L31 [K02909]
rpmF (C7M71_018345): 50S ribosomal protein L32 [K02911]
C7M71_021500: 50S ribosomal protein L32 [K02911]
rpmG (C7M71_012165): 50S ribosomal protein L33 [K02913]
rpmG (C7M71_003530): 50S ribosomal protein L33 [K02913]
C7M71_015495: 50S ribosomal protein L34 [K02914]
C7M71_027915: 50S ribosomal protein L35 [K02916]
C7M71_011775: 50S ribosomal protein L36 [K02919]
C7M71_024395: 16S ribosomal RNA [K01977]
C7M71_013655: 16S ribosomal RNA [K01977]
C7M71_022070: 16S ribosomal RNA [K01977]
C7M71_021810: 16S ribosomal RNA [K01977]
C7M71_022960: 16S ribosomal RNA [K01977]
C7M71_010530: 16S ribosomal RNA [K01977]
C7M71_003160: 16S ribosomal RNA [K01977]
C7M71_009875: 16S ribosomal RNA [K01977]
C7M71_022075: 23S ribosomal RNA [K01980]
C7M71_009870: 23S ribosomal RNA [K01980]
C7M71_024400: 23S ribosomal RNA [K01980]
C7M71_010525: 23S ribosomal RNA [K01980]
C7M71_013650: 23S ribosomal RNA [K01980]
C7M71_021815: 23S ribosomal RNA [K01980]
C7M71_003155: 23S ribosomal RNA [K01980]
C7M71_022965: 23S ribosomal RNA [K01980]
rrf (C7M71_013645): 5S ribosomal RNA [K01985]
rrf (C7M71_021820): 5S ribosomal RNA [K01985]
rrf (C7M71_022080): 5S ribosomal RNA [K01985]
rrf (C7M71_009865): 5S ribosomal RNA [K01985]
rrf (C7M71_003150): 5S ribosomal RNA [K01985]
rrf (C7M71_010520): 5S ribosomal RNA [K01985]
rrf (C7M71_022970): 5S ribosomal RNA [K01985]
rrf (C7M71_024405): 5S ribosomal RNA [K01985]

The pathway described above: Ribosome - Peterkaempfera bronchialis
KEGG pathway stri03010
Class: Genetic Information Processing > Translation
